A KEGG organism pathway
Organism: Thioflavicoccus mobilis (Prokaryotes > Bacteria > other Gammaproteobacteria > Thioflavicoccus)
The steps and any description are KEGG's general ones. This genome's genes are matched to them by orthology.

Reaction sequence 1:
Step 1: Acetyl-CoA <=> Acetyl phosphate. Acetyl-CoA + Orthophosphate <=> CoA + Acetyl phosphate (R00230, EC 2.3.1.8). Catalysed by phosphate acetyltransferase: Thimo_1933.
Step 2: Acetyl phosphate <=> Acetate. ATP + Acetate <=> ADP + Acetyl phosphate (R00315, EC 2.7.2.1). Catalysed by acetate kinase: Thimo_1934.

Further reactions:
L-Cysteate => Taurine. L-Cysteate <=> Taurine + CO2 (R01682, EC 4.1.1.15). Catalysed by glutamate decarboxylase: Thimo_1405.
Taurine => 5-L-Glutamyl-taurine. (5-L-Glutamyl)-peptide + Taurine <=> Peptide + 5-L-Glutamyl-taurine (R01687, EC 2.3.2.2). Catalysed by gamma-glutamyltranspeptidase / glutathione hydrolase: Thimo_2580.
L-Alanine <=> Pyruvate. L-Alanine + NAD+ + H2O <=> Pyruvate + Ammonia + NADH + H+ (R00396, EC 1.4.1.1). Catalysed by alanine dehydrogenase: Thimo_3040.
3-Sulfino-L-alanine => Hypotaurine. 3-Sulfino-L-alanine <=> Hypotaurine + CO2 (R02466, EC 4.1.1.15). Catalysed by glutamate decarboxylase: Thimo_1405.

Compounds on the reference map, across all species:
Pyruvate; Acetyl-CoA; L-Glutamate; 2-Oxoglutarate; Acetate; L-Alanine; Acetaldehyde; Sulfite; L-Cysteine; Acetyl phosphate; Taurine; L-Cysteate; Hypotaurine; Sulfoacetaldehyde; 3-Sulfino-L-alanine; Cysteamine; Taurocyamine; N-Phosphotaurocyamine; Taurocholate; 2-Hydroxyethanesulfonate; 5-L-Glutamyl-taurine; Aminoacetaldehyde; Sulfoacetate; Sulfoacetyl-CoA

Name of this pathway: Taurine and hypotaurine metabolism - Thioflavicoccus mobilis
KEGG pathway tmb00430
Class: Metabolism > Metabolism of other amino acids

Modules complete in this genome:
Phosphate acetyltransferase-acetate kinase pathway, acetyl-CoA => acetate (M00579)

Related pathways:
Cysteine and methionine metabolism; Cyanoamino acid metabolism; Glutathione metabolism; Pyruvate metabolism; Sulfur metabolism
